UMP biosynthesis via de novo pathway in Larkinella arboricola

Class: Pyrimidine metabolism. Proteins placed by automatic annotation (unreviewed entries).

Sub-pathway: (S)-dihydroorotate from bicarbonate
Step 1 of 3: carbamoyl-phosphate synthase (glutamine-hydrolyzing) (EC 6.3.5.5); glutaminase (EC 3.5.1.2). Genes: carA (LX87_00079, A0A327X4Y5)
  hydrogencarbonate + L-glutamine + 2 ATP + H2O = carbamoyl phosphate + L-glutamate + 2 ADP + phosphate + 2 H(+) [RHEA:18633]
  L-glutamine + H2O = L-glutamate + NH4(+) [RHEA:15889]
Step 2 of 3: aspartate carbamoyltransferase (EC 2.1.3.2). Genes: pyrB (LX87_01397, A0A327X8M0)
  carbamoyl phosphate + L-aspartate = N-carbamoyl-L-aspartate + phosphate + H(+) [RHEA:20013]

Sub-pathway: orotate from (S)-dihydroorotate (quinone route)
Step 1 of 1: dihydroorotate dehydrogenase (quinone) (EC 1.3.5.2). Genes: pyrD (LX87_02548, A0A327WZ19)
  (S)-dihydroorotate + a quinone = orotate + a quinol [RHEA:30187]

Sub-pathway: UMP from orotate
Step 1 of 2: orotate phosphoribosyltransferase (EC 2.4.2.10). Genes: pyrE (LX87_04890, A0A327WMQ0)
  orotidine 5'-phosphate + diphosphate = orotate + 5-phospho-alpha-D-ribose 1-diphosphate [RHEA:10380]
Step 2 of 2: orotidine-5'-phosphate decarboxylase (EC 4.1.1.23). Genes: LX87_01254 (A0A327XBW9)
  orotidine 5'-phosphate + H(+) = UMP + CO2 [RHEA:11596]
